A KEGG organism pathway
Organism: Streptococcus pasteurianus (Prokaryotes > Bacteria > Bacilli > Streptococcus)
The steps and any description are KEGG's general ones. This genome's genes are matched to them by orthology.

## Reaction sequence 1
1) Starch => D-Glucose 1-phosphate. Starch + Orthophosphate <=> Amylose + D-Glucose 1-phosphate (R02111, EC 2.4.1.1). Catalysed by glycogen phosphorylase: glgP (SGPB_1311); 4-alpha-glucanotransferase: malQ (SGPB_1312).
2) D-Glucose 1-phosphate <=> D-Glucose 6-phosphate (R08639, EC 5.4.2.2). Catalysed by phosphoglucomutase: manB (SGPB_0982).

## Further reactions
  D-Glucose 1-phosphate => UDP-glucose. UTP + D-Glucose 1-phosphate <=> Diphosphate + UDP-glucose (R00289, EC 2.7.7.9). Catalysed by UTP--glucose-1-phosphate uridylyltransferase: galU (SGPB_1885).
  D-Glucose => D-Glucose 6-phosphate. ATP + D-Glucose <=> ADP + D-Glucose 6-phosphate (R00299, EC 2.7.1.2). Catalysed by glucokinase: glk (SGPB_0467).
  D-Glucose 6-phosphate <=> D-Fructose 6-phosphate (R00771, EC 5.3.1.9). Catalysed by glucose-6-phosphate isomerase: pgi (SGPB_1891).
  alpha,alpha'-Trehalose 6-phosphate => D-Glucose + D-Glucose 6-phosphate. H2O + alpha,alpha'-Trehalose 6-phosphate <=> D-Glucose + D-Glucose 6-phosphate (R00837, EC 3.2.1.93). Catalysed by trehalose-6-phosphate hydrolase: treA (SGPB_1935).
  alpha,alpha-Trehalose => alpha,alpha'-Trehalose 6-phosphate. alpha,alpha-Trehalose + Protein N(pi)-phospho-L-histidine <=> alpha,alpha'-Trehalose 6-phosphate + Protein histidine (R02780, EC 2.7.1.201). Catalysed by trehalose PTS system EIIBC or EIIBCA component: SGPB_1936.
  Cellobiose => 6-Phospho-beta-D-glucosyl-(1,4)-D-glucose. Protein N(pi)-phospho-L-histidine + Cellobiose <=> Protein histidine + 6-Phospho-beta-D-glucosyl-(1,4)-D-glucose (R11172, EC 2.7.1.205). Catalysed by cellobiose PTS system EIIA component: SGPB_0144, celC.1 (SGPB_1064), celC.2 (SGPB_1480), celC.3 (SGPB_1782); cellobiose PTS system EIIB component: SGPB_0143, celA.1 (SGPB_1066), celA.2 (SGPB_1479), celA.3 (SGPB_1786); cellobiose PTS system EIIC component: SGPB_0146, celB.1 (SGPB_1062), celB.2 (SGPB_1478), celB.3 (SGPB_1785).
  6-Phospho-beta-D-glucosyl-(1,4)-D-glucose => D-Glucose 6-phosphate + D-Glucose. 6-Phospho-beta-D-glucosyl-(1,4)-D-glucose + H2O <=> D-Glucose + D-Glucose 6-phosphate (R00839, EC 3.2.1.86). Catalysed by 6-phospho-beta-glucosidase: SGPB_0145, bglA.1 (SGPB_0864), SGPB_0885, bglA.2 (SGPB_1054), bglA.3 (SGPB_1058), bglA.4 (SGPB_1069), bglA.5 (SGPB_1329), bglA.6 (SGPB_1477), bglA.7 (SGPB_1489), ypcA (SGPB_1521), bglA.8 (SGPB_1781).
  Starch <=> Dextrin + Maltose (R02112, EC 3.2.1.1). Catalysed by alpha-amylase: amyS (SGPB_0905).
  Maltose => Maltose 6'-phosphate. Protein N(pi)-phospho-L-histidine + Maltose <=> Protein histidine + Maltose 6'-phosphate (R04111, EC 2.7.1.208). Catalysed by maltose PTS system EIICB or EIICBA component: SGPB_0138.
  Maltose 6'-phosphate => Maltose. Maltose 6'-phosphate + H2O <=> Maltose + Orthophosphate (R10486, EC 3.1.3.90). Catalysed by maltose 6'-phosphate phosphatase: SGPB_0139.
  Maltose => D-Glucose + Amylose. Amylose + n D-Glucose <=> n Maltose (R05196, EC 2.4.1.25). Catalysed by 4-alpha-glucanotransferase: malQ.
  Dextrin => D-Glucose. Dextrin + H2O <=> D-Glucose + Dextrin (R01791, EC 3.2.1.10). Catalysed by oligo-1,6-glucosidase: malL (SGPB_0717).
  Maltodextrin => Maltose. Maltodextrin + H2O <=> Maltose (R11262, EC 3.2.1.1). Catalysed by alpha-amylase: amyS.
  Sucrose => D-Glucose + D-Fructose. Sucrose + H2O <=> D-Fructose + D-Glucose (R00801, EC 3.2.1.10, 3.2.1.26). Catalysed by oligo-1,6-glucosidase: malL; beta-fructofuranosidase: sacA.1 (SGPB_0252), sacA.2 (SGPB_1628), scrB (SGPB_1724).
  D-Fructose => D-Fructose 6-phosphate. ATP + D-Fructose <=> ADP + D-Fructose 6-phosphate (R00760, EC 2.7.1.4). Catalysed by fructokinase: scrK.1 (SGPB_1519), scrK.2 (SGPB_1721).
  Sucrose <=> D-Fructose + D-Glucose 1-phosphate. Sucrose + Orthophosphate <=> D-Fructose + D-Glucose 1-phosphate (R00803, EC 2.4.1.7). Catalysed by sucrose phosphorylase: ycjM (SGPB_0182).
  Sucrose => Sucrose 6-phosphate. Sucrose + Protein N(pi)-phospho-L-histidine <=> Sucrose 6-phosphate + Protein histidine (R00811, EC 2.7.1.211). Catalysed by sucrose PTS system EIIBCA or EIIBC component: sacP (SGPB_0251), scrA (SGPB_1723).
  Sucrose 6-phosphate => D-Fructose + D-Glucose 6-phosphate. Sucrose 6-phosphate + H2O <=> D-Fructose + D-Glucose 6-phosphate (R03921, EC 3.2.1.26). Catalysed by beta-fructofuranosidase: sacA.1, sacA.2, scrB.
  Isomaltose => D-Glucose. Isomaltose + H2O <=> alpha-D-Glucose + D-Glucose (R01718, EC 3.2.1.10). Catalysed by oligo-1,6-glucosidase: malL.

This pathway is Starch and sucrose metabolism - Streptococcus pasteurianus.
KEGG pathway stb00500
Class: Metabolism > Carbohydrate metabolism
